UMP biosynthesis via de novo pathway in Paenibacillus xerothermodurans

Class: Pyrimidine metabolism. Proteins placed by automatic annotation (unreviewed entries).

Sub-pathway: (S)-dihydroorotate from bicarbonate
Step 1 of 3: carbamoyl-phosphate synthase (glutamine-hydrolyzing) (EC 6.3.5.5); glutaminase (EC 3.5.1.2). Genes: carA (CBW46_002330, A0A2W1NY32)
  hydrogencarbonate + L-glutamine + 2 ATP + H2O = carbamoyl phosphate + L-glutamate + 2 ADP + phosphate + 2 H(+) [RHEA:18633]
  L-glutamine + H2O = L-glutamate + NH4(+) [RHEA:15889]
Step 1 of 3: carbamoyl-phosphate synthase (glutamine-hydrolyzing) (EC 6.3.5.5); carbamoyl-phosphate synthase (ammonia) (EC 6.3.4.16). Genes: carB (CBW46_002325, A0A2W1NSY7)
  hydrogencarbonate + L-glutamine + 2 ATP + H2O = carbamoyl phosphate + L-glutamate + 2 ADP + phosphate + 2 H(+) [RHEA:18633]
  hydrogencarbonate + NH4(+) + 2 ATP = carbamoyl phosphate + 2 ADP + phosphate + 2 H(+) [RHEA:18029]
Step 2 of 3: aspartate carbamoyltransferase (EC 2.1.3.2). Genes: pyrB (CBW46_002340, A0A2W1P6D9)
  carbamoyl phosphate + L-aspartate = N-carbamoyl-L-aspartate + phosphate + H(+) [RHEA:20013]
Step 3 of 3: dihydroorotase (EC 3.5.2.3). Genes: pyrC (CBW46_002335, A0A2W1NDN6)
  (S)-dihydroorotate + H2O = N-carbamoyl-L-aspartate + H(+) [RHEA:24296]

Sub-pathway: orotate from (S)-dihydroorotate (quinone route)
Step 1 of 1: dihydroorotate dehydrogenase (quinone) (EC 1.3.5.2); dihydroorotate dehydrogenase (NAD(+)) (EC 1.3.1.14). Genes: pyrD (CBW46_009655, A0A2W1NNB4)
  (S)-dihydroorotate + a quinone = orotate + a quinol [RHEA:30187]
  (S)-dihydroorotate + NAD(+) = orotate + NADH + H(+) [RHEA:13513]

Sub-pathway: UMP from orotate
Step 1 of 2: orotate phosphoribosyltransferase (EC 2.4.2.10). Genes: pyrE (CBW46_002315, A0A2W1NVL0)
  orotidine 5'-phosphate + diphosphate = orotate + 5-phospho-alpha-D-ribose 1-diphosphate [RHEA:10380]
Step 2 of 2: orotidine-5'-phosphate decarboxylase (EC 4.1.1.23). Genes: pyrF (CBW46_002320, A0A2W1NF78)
  orotidine 5'-phosphate + H(+) = UMP + CO2 [RHEA:11596]
